One subsystem of EMBL GEMs Salinimicrobium catena CGMCC 1 6101, a genome-scale metabolic model of Salinimicrobium catena CGMCC 1 6101: 4 reactions and 7 genes.
The model file names no subsystems; reactions are grouped by the subsystem or pathway that their identifiers have in BiGG, VMH, KEGG or MetaCyc, so a group may be only a fragment of its pathway.

1. Inositol 2-dehydrogenase, EC 1.1.1.18
   Myo-Inositol + NAD+ → H+ + NADH + 2-Inosose  (cytosol)
   Genes: WP_093111138.1

2. 3-oxoacid CoA-transferase (Succinyl-CoA: acetoacetate), EC 2.8.3.5
   Acetoacetate + Succinyl-CoA → Acetoacetyl-CoA + Succinate  (cytosol)
   Genes: WP_093111162.1 or WP_093111166.1 or (WP_093111162.1 and WP_093111166.1)

3. Fumarate reductase / succinate dehydrogenase (irreversible) (periplasmic, membrane potential dissipating)
   Menaquinone 8 [cytosol] + Succinate [cytosol] + 2 H+ [periplasm] → Fumarate [cytosol] + 2 H+ [cytosol] + Menaquinol 8 [cytosol]
   Genes: WP_093111679.1 and WP_093111681.1 and WP_093111683.1

4. Pyruvate synthase
   CoA + Pyruvate + Ferredoxin (oxidized form 4:2) → Acetyl-CoA + CO2 + H+ + Ferredoxin (reduced form 4:2)  (cytosol)
   Genes: WP_093110761.1

Genes: WP_093111679.1, WP_093111681.1, WP_093111683.1, WP_093111138.1, WP_093111162.1, WP_093111166.1, WP_093110761.1

Subsystem: Central Metabolism